A KEGG organism pathway
Organism: Metabacillus sediminis (Prokaryotes > Bacteria > Bacilli > Metabacillus)
Projected from a reference pathway through KEGG orthologs, so not all of it need apply to this organism.
Only part of this genome's gene assignments is listed here.

Interactions and regulation (reference wiring, genes placed by orthology):
Key: -> activation, -| inhibition, => induced expression, =| repressed expression, --- binding, -+- dissociation, ..> indirect effect, -/- lost interaction, ... state change.
ptsP -> WCV65_08020 [ptsH] (phosphorylation)
WCV65_08020 [ptsH] -> WCV65_11925 [crr]; nagE; the complex of treP + WCV65_11925 [crr]; ptsG (phosphorylation)
WCV65_11925 [crr] is linked to D-Glucose 6-phosphate (relation type not given)
ptsG is linked to D-Glucose 6-phosphate (relation type not given)
nagE is linked to N-Acetyl-D-glucosamine 6-phosphate (relation type not given)
WCV65_11925 [crr] is linked to Maltose 6'-phosphate/D-Glucose 6-phosphate (relation type not given)
WCV65_11925 [crr] is linked to Arbutin 6-phosphate/Salicin 6-phosphate/6-Phospho-beta-D-glucosyl-(1,4)-D-glucose (relation type not given)
WCV65_11925 [crr] is linked to N-Acetylmuramic acid 6-phosphate (relation type not given)
The complex of treP + WCV65_11925 [crr] is linked to alpha,alpha'-Trehalose 6-phosphate (relation type not given)
D-Glucose is linked to WCV65_11925 [crr] (relation type not given)
pfkB is linked to beta-D-Fructose 1,6-bisphosphate (relation type not given)
N-Acetyl-D-glucosamine is linked to nagE (relation type not given)
Maltose/D-Glucose is linked to WCV65_11925 [crr] (relation type not given)
D-Glucose/D-Glucoside is linked to ptsG (relation type not given)
Arbutin/Salicin/Cellobiose is linked to WCV65_11925 [crr] (relation type not given)
alpha,alpha-Trehalose is linked to the complex of treP + WCV65_11925 [crr] (relation type not given)
N-Acetylmuramate is linked to WCV65_11925 [crr] (relation type not given)

Genes:
pfkB (WCV65_15330): 1-phosphofructokinase [K00882; EC 2.7.1.56]
WCV65_11925: PTS glucose transporter subunit IIA [K02777; EC 2.7.1.-]
WCV65_08020: phosphocarrier protein HPr [K02784]
nagE (WCV65_02675): N-acetylglucosamine PTS system EIICBA or EIICB component [K02804; EC 2.7.1.193]
treP (WCV65_03215): trehalose PTS system EIIBC or EIIBCA component [K02819; EC 2.7.1.201]
ptsP (WCV65_08025): phosphoenolpyruvate-protein phosphotransferase (PTS system enzyme I) [K08483; EC 2.7.3.9]
WCV65_20305: PTS transporter subunit IIBC [K20108; EC 2.7.1.208]
ptsG (WCV65_08015): glucose PTS system EIICBA or EIICB component [K20118; EC 2.7.1.199]

The pathway described above: Phosphotransferase system (PTS) - Metabacillus sediminis
KEGG pathway msee02060
Class: Environmental Information Processing > Membrane transport
